Fatty acid biosynthesis in Kutzneria viridogrisea DSM 43870

Class: Lipid metabolism. Proteins placed by automatic annotation (unreviewed entries).

Member: beta-ketoacyl-[acyl-carrier-protein] synthase III (EC 2.3.1.180). Genes: fabH (KALB_1842, W5W234), fabH (KALB_3019, W5W636)
  malonyl-[ACP] + acetyl-CoA + H(+) = 3-oxobutanoyl-[ACP] + CO2 + CoA [RHEA:12080]
Member: 3-oxoacyl-[acyl-carrier-protein] reductase (EC 1.1.1.100). Genes: KALB_2996 (W5WDU8)
  a (3R)-hydroxyacyl-[ACP] + NADP(+) = a 3-oxoacyl-[ACP] + NADPH + H(+) [RHEA:17397]
Member: beta-ketoacyl-[acyl-carrier-protein] synthase I (EC 2.3.1.41); beta-ketoacyl-[acyl-carrier-protein] synthase II (EC 2.3.1.179). Genes: KALB_1840 (W5W434)
  a fatty acyl-[ACP] + malonyl-[ACP] + H(+) = a 3-oxoacyl-[ACP] + holo-[ACP] + CO2 [RHEA:22836]
  (9Z)-hexadecenoyl-[ACP] + malonyl-[ACP] + H(+) = 3-oxo-(11Z)-octadecenoyl-[ACP] + holo-[ACP] + CO2 [RHEA:55040]
Other members. Genes: acpP (KALB_1841, W5W2Z1), KALB_5021 (W5WB53)
